One subsystem of 16bestgem Pylaiella littoralis, a genome-scale metabolic model of Pylaiella littoralis: 5 reactions and 14 genes.

reaction | equation | compartment | EC | gene rule | PMID
Uroporphyrinogen-III carboxy-lyase | uroporphyrinogen-III + 4 H+ => coproporphyrinogen III + 4 CO2 | cytosol | - | (P_littoralis_Contig71_53_8) or (P_littoralis_Contig71_66_1) or (P_littoralis_Contig22_68_2) or (P_littoralis_Contig223_19_2) | -
Coproporphyrinogen:oxygen oxidoreductase(decarboxylating) | coproporphyrinogen III + 2 H+ + dioxygen => protoporphyrinogen IX + 2 CO2 + 2 H2O | cytosol | - | (P_littoralis_Contig745_1_2) or (P_littoralis_Contig414_22_4) or (P_littoralis_Contig893_11_3) or (P_littoralis_Contig745_1_2 and P_littoralis_Contig414_22_4) | -
Protoporphyrinogen-IX:oxygen oxidoreductase | protoporphyrinogen IX + 3 dioxygen => protoporphyrin IX + 3 hydrogen peroxide | cytosol | - | (P_littoralis_Contig361_61_3) or (P_littoralis_Contig9_197_1) | -
Mg-protoporphyrin IX magnesium-lyase | H2O + ATP + protoporphyrin IX + Mg2+ => 3 H+ + Mg-protoporphyrin + phosphate + ADP | cytosol | - | (P_littoralis_Contig315_32_2) or (P_littoralis_Contig175_7_3) or (P_littoralis_Contig32_159_2) or (P_littoralis_Contig130_124_3) | -
S-adenosyl-L-methionine:magnesium-protoporphyrin-IX | S-adenosyl-L-methionine + Mg-protoporphyrin => S-adenosyl-L-homocysteine + magnesium-protoporphyrin IX 13-monomethyl ester | cytosol | - | P_littoralis_Contig108_111_1 | -

Subsystem: 3,8-divinyl-chlorophyllide a biosynthesis III (aerobic, light independent)